Organism: Qingshengfaniella alkalisoli. Proteins placed by automatic annotation (unreviewed entries).

Sub-pathway: (S)-tetrahydrodipicolinate from L-aspartate
Step 1 of 4: aspartate kinase (EC 2.7.2.4). Genes: FPZ52_07650 (A0A5B8I755)
  L-aspartate + ATP = 4-phospho-L-aspartate + ADP [RHEA:23776]
Step 2 of 4: aspartate-semialdehyde dehydrogenase (EC 1.2.1.11). Genes: asd (FPZ52_09235, A0A5B8I7J8)
  L-aspartate 4-semialdehyde + phosphate + NADP(+) = 4-phospho-L-aspartate + NADPH + H(+) [RHEA:24284]
Step 3 of 4: 4-hydroxy-tetrahydrodipicolinate synthase (EC 4.3.3.7). Genes: dapA (FPZ52_09900, A0A5B8J637)
  L-aspartate 4-semialdehyde + pyruvate = (2S,4S)-4-hydroxy-2,3,4,5-tetrahydrodipicolinate + H2O + H(+) [RHEA:34171]
Step 4 of 4: 4-hydroxy-tetrahydrodipicolinate reductase (EC 1.17.1.8). Genes: dapB (FPZ52_01195, A0A5B8IU48)
  (S)-2,3,4,5-tetrahydrodipicolinate + NADP(+) + H2O = (2S,4S)-4-hydroxy-2,3,4,5-tetrahydrodipicolinate + NADPH + H(+) [RHEA:35331]
  (S)-2,3,4,5-tetrahydrodipicolinate + NAD(+) + H2O = (2S,4S)-4-hydroxy-2,3,4,5-tetrahydrodipicolinate + NADH + H(+) [RHEA:35323]

Sub-pathway: LL-2,6-diaminopimelate from (S)-tetrahydrodipicolinate (succinylase route)
Step 1 of 3: 2,3,4,5-tetrahydropyridine-2,6-dicarboxylate N-succinyltransferase (EC 2.3.1.117). Genes: dapD (FPZ52_10780, A0A5B8IVB0)
  (S)-2,3,4,5-tetrahydrodipicolinate + succinyl-CoA + H2O = (S)-2-succinylamino-6-oxoheptanedioate + CoA [RHEA:17325]
Step 3 of 3: succinyl-diaminopimelate desuccinylase (EC 3.5.1.18). Genes: dapE (FPZ52_10615, A0A5B8J6F9)
  N-succinyl-(2S,6S)-2,6-diaminopimelate + H2O = (2S,6S)-2,6-diaminopimelate + succinate [RHEA:22608]

Sub-pathway: DL-2,6-diaminopimelate from LL-2,6-diaminopimelate
Step 1 of 1: diaminopimelate epimerase (EC 5.1.1.7). Genes: dapF (FPZ52_08615, A0A5B8I8H5)
  (2S,6S)-2,6-diaminopimelate = meso-2,6-diaminopimelate [RHEA:15393]

Pathway: L-lysine biosynthesis via DAP pathway (amino-acid biosynthesis) in Qingshengfaniella alkalisoli.
